Chromatin organisation > nucleosome remodeling > SWI/SNF chromatin remodeling complexes > core modules > component SWP73
Medicago truncatula, MapMan bin assignment (PLAZA 5.0)

Identifier: 12.4.1.1.3
Parent bin: Chromatin organisation > nucleosome remodeling > SWI/SNF chromatin remodeling complexes > core modules

Genes assigned to this bin (3):
- Medtr6g023835
- Medtr4g103600
- Medtr3g089140
